IMP biosynthesis via salvage pathway in Knoellia subterranea KCTC 19937

Class: Purine metabolism. Proteins placed by automatic annotation (unreviewed entries).

Sub-pathway: IMP from hypoxanthine
Step 1 of 1: hypoxanthine phosphoribosyltransferase (EC 2.4.2.8). Genes: N803_10305 (A0A0A0JQ30)
  IMP + diphosphate = hypoxanthine + 5-phospho-alpha-D-ribose 1-diphosphate [RHEA:17973]
  GMP + diphosphate = guanine + 5-phospho-alpha-D-ribose 1-diphosphate [RHEA:25424]
